Mannose type O-glycan biosynthesis - Cylindrospermopsis curvispora
KEGG pathway ccur00515
Organism: Cylindrospermopsis curvispora (Prokaryotes > Bacteria > Cyanobacteriota > Raphidiopsis)
Projected from a reference pathway through KEGG orthologs, so not all of it need apply to this organism.
Only part of this genome's gene assignments is listed here.
Class: Metabolism > Glycan biosynthesis and metabolism

[Reactions]
- Dolichyl phosphate D-mannose + [Protein]-L-serine => (Man)1 (Ser/Thr)1. Dolichyl phosphate D-mannose + [Protein]-L-serine <=> Dolichyl phosphate + G13027 (R07620, EC 2.4.1.109). Catalysed by dolichyl-phosphate-mannose-protein mannosyltransferase: IAR63_05205.
